Pathway: C5-Branched dibasic acid metabolism - Methyloprofundus sp. INp10_methR40d
KEGG pathway mein00660
Organism: Methyloprofundus sp. INp10_methR40d (Prokaryotes > Bacteria > other Gammaproteobacteria > Methyloprofundus)
Derived from the reference map by orthology, which does not show that the pathway is active here.
Class: Metabolism > Carbohydrate metabolism

## Isoleucine biosynthesis, pyruvate => 2-oxobutanoate (module M00535, partly present)
1. Pyruvate => (R)-2-Methylmalate. Reaction R07399. No gene is listed for this step.
2. (R)-2-Methylmalate <=> 2-Methylmaleate. (R)-2-Methylmalate <=> 2-Methylmaleate + H2O (R03896, EC 4.2.1.35). Catalysed by 3-isopropylmalate/(R)-2-methylmalate dehydratase large subunit: methR_P1400; 3-isopropylmalate/(R)-2-methylmalate dehydratase small subunit: methR_P1401.
3. 2-Methylmaleate <=> D-erythro-3-Methylmalate. 2-Methylmaleate + H2O <=> D-erythro-3-Methylmalate (R03898, EC 4.2.1.35). Catalysed by 3-isopropylmalate/(R)-2-methylmalate dehydratase large subunit: methR_P1400; 3-isopropylmalate/(R)-2-methylmalate dehydratase small subunit: methR_P1401.
4. D-erythro-3-Methylmalate <=> 2-Oxobutanoate. 2-Oxobutanoate + CO2 + NADH + H+ <=> D-erythro-3-Methylmalate + NAD+ (R00994, EC 1.1.1.85). Catalysed by 3-isopropylmalate dehydrogenase: methR_P1402.

## Further reactions
Pyruvate => (S)-2-Acetolactate. (S)-2-Acetolactate + CO2 <=> 2 Pyruvate (R00226, EC 2.2.1.6). Catalysed by acetolactate synthase I/II/III large subunit: methR_P0178; acetolactate synthase I/III small subunit: methR_P0177.
Propanoyl-CoA + Glyoxylate <=> L-erythro-3-Methylmalyl-CoA (R00934, EC 4.1.3.24). Catalysed by malyl-CoA/(S)-citramalyl-CoA lyase: methR_P0949.
Itaconate <=> Itaconyl-CoA. ATP + Itaconate + CoA <=> ADP + Orthophosphate + Itaconyl-CoA (R02404, EC 6.2.1.5). Catalysed by succinyl-CoA synthetase alpha subunit: methR_P3800; succinyl-CoA synthetase beta subunit: methR_P3799.
(3S)-Citramalyl-CoA <=> Pyruvate. (3S)-Citramalyl-CoA <=> Acetyl-CoA + Pyruvate (R00237, EC 4.1.3.25). Catalysed by malyl-CoA/(S)-citramalyl-CoA lyase: methR_P0949.
